# Styrene degradation - Actinomadura welshii
KEGG pathway aws00643
Organism: Actinomadura welshii (Prokaryotes > Bacteria > Actinomycetota > Actinomadura)
Genes are placed on KEGG's reference pathway by orthology. The organism may not use every step.
Class: Metabolism > Xenobiotics biodegradation and metabolism

## Reactions
- Homogentisate => 4-Maleylacetoacetate. Homogentisate + Oxygen <=> 4-Maleylacetoacetate (R02519, EC 1.13.11.5). Catalysed by homogentisate 1,2-dioxygenase: ACN3XK_04290, ACN3XK_04355.
- 4-Fumarylacetoacetate => Fumarate + Acetoacetate. Acetoacetate + Fumarate <=> 4-Fumarylacetoacetate + H2O (R01364, EC 3.7.1.2). Catalysed by fumarylacetoacetase: fahA (ACN3XK_04280), fahA (ACN3XK_04345), fahA (ACN3XK_08760), fahA (ACN3XK_09175).
- Acrylic acid => Propenoyl-CoA. Acetyl-CoA + Acrylic acid <=> Acetate + Propenoyl-CoA (R05509, EC 2.8.3.12). Catalysed by glutaconate CoA-transferase, subunit A: ACN3XK_68200; glutaconate CoA-transferase, subunit B: ACN3XK_68195.
- Acrylamide => Acrylic acid. Acrylic acid + Ammonia <=> Acrylamide + H2O (R05551, EC 3.5.1.4). Catalysed by amidase: ACN3XK_11145, ACN3XK_11510, ACN3XK_16250, ACN3XK_16330, ACN3XK_16815, ACN3XK_16895, ACN3XK_42580, ACN3XK_44265.
- 2-Hydroxy-6-oxoocta-2,4,7-trienoate => Acrylic acid + 2-Hydroxy-2,4-pentadienoate. 2-Hydroxy-6-oxoocta-2,4,7-trienoate + H2O <=> 2-Hydroxy-2,4-pentadienoate + Acrylic acid (R05362, EC 3.7.1.9). Catalysed by 2-hydroxymuconate-semialdehyde hydrolase: ACN3XK_06585, ACN3XK_06595, ACN3XK_06655, ACN3XK_06665.
- Phenylacetaldehyde => Phenylacetic acid. Phenylacetaldehyde + NAD+ + H2O <=> Phenylacetic acid + NADH + H+ (R02536, EC 1.2.1.39). Catalysed by phenylacetaldehyde dehydrogenase: ACN3XK_58130.
- 2-Phenylacetamide => Phenylacetic acid. 2-Phenylacetamide + H2O <=> Phenylacetic acid + Ammonia (R02540, EC 3.5.1.4). Catalysed by amidase: ACN3XK_11145, ACN3XK_11510, ACN3XK_16250, ACN3XK_16330, ACN3XK_16815, ACN3XK_16895, ACN3XK_42580, ACN3XK_44265.
